Pathway: Fructose and mannose metabolism - Camelus dromedarius (Arabian camel)
KEGG pathway cdk00051
Organism: Camelus dromedarius (Arabian camel) (Eukaryotes > Animals > Mammals > Artiodactyla)
Derived from the reference map by orthology, which does not show that the pathway is active here.
Class: Metabolism > Carbohydrate metabolism

[GDP-Man biosynthesis, Man => GDP-Man (module M01015, complete in this genome)]
Step 1: D-Mannose => D-Mannose 6-phosphate. ATP + D-Mannose <=> ADP + D-Mannose 6-phosphate (R01326, EC 2.7.1.1). Catalysed by hexokinase: HK2 (105085304), HK3 (105099579), HK1 (105099882), HKDC1 (105099884).
Step 2: D-Mannose 6-phosphate <=> D-Mannose 1-phosphate (R01818, EC 5.4.2.8). Catalysed by phosphomannomutase: 105086014, PMM1 (105091897), PMM2 (105098594).
Step 3: D-Mannose 1-phosphate => GDP-mannose. GTP + D-Mannose 1-phosphate <=> Diphosphate + GDP-mannose (R00885, EC 2.7.7.13). Catalysed by mannose-1-phosphate guanylyltransferase: GMPPB (105087681), GMPPA (105096117).

[GDP-L-Fuc biosynthesis, GDP-Man => GDP-L-Fuc (module M01016, complete in this genome)]
Step 1: GDP-mannose => GDP-4-dehydro-6-deoxy-D-mannose. GDP-mannose <=> GDP-4-dehydro-6-deoxy-D-mannose + H2O (R00888, EC 4.2.1.47). Catalysed by GDPmannose 4,6-dehydratase: GMDS (105087744).
Step 2: GDP-4-dehydro-6-deoxy-D-mannose => GDP-L-fucose. GDP-L-fucose + NADP+ <=> GDP-4-dehydro-6-deoxy-D-mannose + NADPH + H+ (R05692, EC 1.1.1.271). Catalysed by GDP-L-fucose synthase: GFUS (105105685).

[Further reactions]
  D-Fructose 6-phosphate <=> D-Mannose 6-phosphate. D-Mannose 6-phosphate <=> D-Fructose 6-phosphate (R00772, EC 5.3.1.8). Catalysed by mannose-6-phosphate isomerase: MPI (105087253).
  D-Fructose => D-Fructose 6-phosphate. ATP + D-Fructose <=> ADP + D-Fructose 6-phosphate (R00760, EC 2.7.1.1). Catalysed by hexokinase: HK2, HK3, HK1, HKDC1.
  D-Fructose 6-phosphate => D-Fructose 1,6-bisphosphate. ATP + D-Fructose 6-phosphate <=> ADP + D-Fructose 1,6-bisphosphate (R00756, EC 2.7.1.11). Catalysed by 6-phosphofructokinase 1: PFKP (105100510), PFKM (105103800), PFKL (105103995).
  D-Fructose 1,6-bisphosphate => D-Fructose 6-phosphate. D-Fructose 1,6-bisphosphate + H2O <=> D-Fructose 6-phosphate + Orthophosphate (R00762, EC 3.1.3.11). Catalysed by fructose-1,6-bisphosphatase I: FBP1 (105084693), FBP2 (105084694).
  D-Fructose 1,6-bisphosphate <=> D-Glyceraldehyde 3-phosphate. D-Fructose 1,6-bisphosphate <=> Glycerone phosphate + D-Glyceraldehyde 3-phosphate (R01068, EC 4.1.2.13). Catalysed by fructose-bisphosphate aldolase, class I: ALDOB (105086874), ALDOC (105088182), ALDOA (105102764).
  D-Glyceraldehyde 3-phosphate <=> Glycerone phosphate (R01015, EC 5.3.1.1). Catalysed by triosephosphate isomerase (TIM): TPI1 (105098245).
  beta-D-Fructose 2,6-bisphosphate => D-Fructose 6-phosphate. beta-D-Fructose 2,6-bisphosphate + H2O <=> D-Fructose 6-phosphate + Orthophosphate (R00763, EC 3.1.3.46). Catalysed by 6-phosphofructo-2-kinase / fructose-2,6-biphosphatase 3: PFKFB3 (105091354); fructose-2,6-bisphosphatase: TIGAR (105091326); 6-phosphofructo-2-kinase / fructose-2,6-biphosphatase 1: PFKFB1 (105103537); 6-phosphofructo-2-kinase / fructose-2,6-biphosphatase 2: PFKFB2 (105098606); 6-phosphofructo-2-kinase / fructose-2,6-biphosphatase 4: PFKFB4 (105087941).
  D-Fructose => D-Fructose 1-phosphate. ATP + D-Fructose <=> ADP + D-Fructose 1-phosphate (R00866, EC 2.7.1.3). Catalysed by ketohexokinase: KHK (105098529).
  D-Fructose 1-phosphate <=> Glycerone phosphate + D-Glyceraldehyde (R02568, EC 4.1.2.13). Catalysed by fructose-bisphosphate aldolase, class I: ALDOB, ALDOC, ALDOA.
  D-Glyceraldehyde => D-Glyceraldehyde 3-phosphate. ATP + D-Glyceraldehyde <=> ADP + D-Glyceraldehyde 3-phosphate (R01059, EC 2.7.1.28). Catalysed by triose/dihydroxyacetone kinase / FAD-AMP lyase (cyclizing): TKFC (105094884).
  beta-D-Fructose 2,6-bisphosphate => beta-D-Fructose 6-phosphate. beta-D-Fructose 2,6-bisphosphate + H2O <=> beta-D-Fructose 6-phosphate + Orthophosphate (R02731, EC 3.1.3.46). Catalysed by 6-phosphofructo-2-kinase / fructose-2,6-biphosphatase 3: PFKFB3; fructose-2,6-bisphosphatase: TIGAR.
  D-Sorbitol <=> D-Fructose. D-Sorbitol + NAD+ <=> D-Fructose + NADH + H+ (R00875, EC 1.1.1.14). Catalysed by L-iditol 2-dehydrogenase: SORD (105101694).
  D-Sorbitol <=> alpha-D-Glucose. D-Sorbitol + NADP+ <=> alpha-D-Glucose + NADPH + H+ (R01787, EC 1.1.1.21). Catalysed by aldehyde reductase: AKR1B1 (105085402).
  L-Fucose => L-Fucose 1-phosphate. ATP + L-Fucose <=> ADP + L-Fucose 1-phosphate (R03161, EC 2.7.1.52). Catalysed by fucokinase: FCSK (105097707).
  L-Fucose 1-phosphate <=> GDP-L-fucose. GTP + L-Fucose 1-phosphate <=> Diphosphate + GDP-L-fucose (R01951, EC 2.7.7.30). Catalysed by fucose-1-phosphate guanylyltransferase: FPGT (105096643).
  L-Fucose => L-Fucono-1,5-lactone. L-Fucose + NAD+ <=> L-Fucono-1,5-lactone + NADH + H+ (R08926, EC 1.1.1.122). Catalysed by D-threo-aldose 1-dehydrogenase: HSD17B14 (105102897).
  L-Fuconate => 2-Dehydro-3-deoxy-L-fuconate. L-Fuconate <=> 2-Dehydro-3-deoxy-L-fuconate + H2O (R03688, EC 4.2.1.68). Catalysed by L-fuconate dehydratase: ENOSF1 (105086174).
  alpha-L-Fucopyranose <=> beta-L-Fucopyranose (R10764, EC 5.1.3.29). Catalysed by L-fucose mutarotase: FUOM (105104591).

[Modules complete in this genome]
  GDP-L-Fuc biosynthesis, GDP-Man => GDP-L-Fuc (M01016)
  GDP-Man biosynthesis, Man => GDP-Man (M01015)
  GDP-Man biosynthesis, Fru-6P => GDP-Man (M01000)
